Lipoprotein biosynthesis (N-acyl transfer) in Mycolicibacterium fluoranthenivorans

Class: Protein modification. Proteins placed by automatic annotation (unreviewed entries).

Member: apolipoprotein N-acyltransferase (EC 2.3.1.269). Genes: lnt (FHU31_003108, A0A7X5U0K3)
  N-terminal S-1,2-diacyl-sn-glyceryl-L-cysteinyl-[lipoprotein] + a glycerophospholipid = N-acyl-S-1,2-diacyl-sn-glyceryl-L-cysteinyl-[lipoprotein] + a 2-acyl-sn-glycero-3-phospholipid + H(+) [RHEA:48228]
